L-lysine biosynthesis via DAP pathway in Lacibacter cauensis

Class: Amino-acid biosynthesis. Proteins placed by automatic annotation (unreviewed entries).

Sub-pathway: (S)-tetrahydrodipicolinate from L-aspartate
Step 1 of 4: aspartate kinase (EC 2.7.2.4). Genes: IQ13_2833 (A0A562SG76), IQ13_1970 (A0A562SRL9)
  L-aspartate + ATP = 4-phospho-L-aspartate + ADP [RHEA:23776]
Step 1 of 4: aspartate kinase (EC 2.7.2.4); homoserine dehydrogenase (EC 1.1.1.3). Genes: IQ13_0555 (A0A562SWN3)
  L-aspartate + ATP = 4-phospho-L-aspartate + ADP [RHEA:23776]
  L-homoserine + NADP(+) = L-aspartate 4-semialdehyde + NADPH + H(+) [RHEA:15761]
  L-homoserine + NAD(+) = L-aspartate 4-semialdehyde + NADH + H(+) [RHEA:15757]
Step 2 of 4: aspartate-semialdehyde dehydrogenase (EC 1.2.1.11). Genes: asd (IQ13_2559, A0A562SJV7)
  L-aspartate 4-semialdehyde + phosphate + NADP(+) = 4-phospho-L-aspartate + NADPH + H(+) [RHEA:24284]
Step 3 of 4: 4-hydroxy-tetrahydrodipicolinate synthase (EC 4.3.3.7). Genes: dapA (IQ13_3520, A0A562SCQ4)
  L-aspartate 4-semialdehyde + pyruvate = (2S,4S)-4-hydroxy-2,3,4,5-tetrahydrodipicolinate + H2O + H(+) [RHEA:34171]

Sub-pathway: DL-2,6-diaminopimelate from LL-2,6-diaminopimelate
Step 1 of 1: diaminopimelate epimerase (EC 5.1.1.7). Genes: dapF (IQ13_3030, A0A562SG91)
  (2S,6S)-2,6-diaminopimelate = meso-2,6-diaminopimelate [RHEA:15393]

Sub-pathway: L-lysine from DL-2,6-diaminopimelate
Step 1 of 1: diaminopimelate decarboxylase (EC 4.1.1.20). Genes: lysA (IQ13_2101, A0A562SIT5)
  meso-2,6-diaminopimelate + H(+) = L-lysine + CO2 [RHEA:15101]
